Pathway: Nicotinate and nicotinamide metabolism - Corynebacterium macclintockiae
KEGG pathway cmal00760
Organism: Corynebacterium macclintockiae (Prokaryotes > Bacteria > Actinomycetota > Corynebacterium)
Derived from the reference map by orthology, which does not show that the pathway is active here.
Only part of this genome's gene assignments is listed here.
Class: Metabolism > Metabolism of cofactors and vitamins

[NAD biosynthesis, aspartate => quinolinate => NAD (module M00115, partly present)]
1) L-Aspartate => Iminoaspartate. Reaction R00481 or R07410 or R07407.
2) Iminoaspartate => Quinolinate. Quinolinate + 2 H2O + Orthophosphate <=> Iminoaspartate + Glycerone phosphate (R04292, EC 2.5.1.72). Catalysed by quinolinate synthase: nadA (ACMX9P_06805).
3) Quinolinate => Nicotinate D-ribonucleotide. Nicotinate D-ribonucleotide + Diphosphate + CO2 <=> Quinolinate + 5-Phospho-alpha-D-ribose 1-diphosphate (R03348, EC 2.4.2.19). Catalysed by nicotinate-nucleotide pyrophosphorylase (carboxylating): nadC (ACMX9P_06800).
4) Nicotinate D-ribonucleotide <=> Deamino-NAD+. ATP + Nicotinate D-ribonucleotide <=> Diphosphate + Deamino-NAD+ (R03005, EC 2.7.7.18). Catalysed by nicotinate-nucleotide adenylyltransferase: nadD (ACMX9P_07840).
5) Deamino-NAD+ => NAD+. ATP + Deamino-NAD+ + Ammonia <=> AMP + Diphosphate + NAD+ (R00189, EC 6.3.1.5). Catalysed by NAD+ synthase: nadE (ACMX9P_08255).

[Further reactions]
  Nicotinamide D-ribonucleotide <=> NAD+. ATP + Nicotinamide D-ribonucleotide <=> Diphosphate + NAD+ (R00137, EC 2.7.7.18). Catalysed by nicotinate-nucleotide adenylyltransferase: nadD.
